1-deoxy-D-xylulose 5-phosphate biosynthesis in Arcticibacter pallidicorallinus

Class: Metabolic intermediate biosynthesis. Proteins placed by automatic annotation (unreviewed entries).

Sub-pathway: 1-deoxy-D-xylulose 5-phosphate from D-glyceraldehyde 3-phosphate and pyruvate
Step 1 of 1: 1-deoxy-D-xylulose-5-phosphate synthase (EC 2.2.1.7). Genes: dxs (B0I27_10395, A0A2T0U6T2)
  D-glyceraldehyde 3-phosphate + pyruvate + H(+) = 1-deoxy-D-xylulose 5-phosphate + CO2 [RHEA:12605]
